Amino sugar and nucleotide sugar metabolism - Raphidiopsis curvata
KEGG pathway rcs00520
Organism: Raphidiopsis curvata (Prokaryotes > Bacteria > Cyanobacteriota > Raphidiopsis)
Genes are placed on KEGG's reference pathway by orthology. The organism may not use every step.
Class: Metabolism > Glycan biosynthesis and metabolism

[UDP-MurNAc biosynthesis, Fru-6P => UDP-MurNAc (module M00995, complete in this genome)]
Step 1: D-Fructose 6-phosphate => D-Glucosamine 6-phosphate. L-Glutamine + D-Fructose 6-phosphate <=> L-Glutamate + D-Glucosamine 6-phosphate (R00768, EC 2.6.1.16). Catalysed by glutamine---fructose-6-phosphate transaminase (isomerizing): NIES932_23500.
Step 2: D-Glucosamine 6-phosphate <=> alpha-D-Glucosamine 1-phosphate. alpha-D-Glucosamine 1-phosphate <=> D-Glucosamine 6-phosphate (R02060, EC 5.4.2.10). Catalysed by phosphoglucosamine mutase: NIES932_12670.
Step 3: alpha-D-Glucosamine 1-phosphate => N-Acetyl-alpha-D-glucosamine 1-phosphate. Acetyl-CoA + alpha-D-Glucosamine 1-phosphate <=> CoA + N-Acetyl-alpha-D-glucosamine 1-phosphate (R05332, EC 2.3.1.157). Catalysed by bifunctional UDP-N-acetylglucosamine pyrophosphorylase / glucosamine-1-phosphate N-acetyltransferase: NIES932_10890.
Step 4: N-Acetyl-alpha-D-glucosamine 1-phosphate => UDP-N-acetyl-alpha-D-glucosamine. UTP + N-Acetyl-alpha-D-glucosamine 1-phosphate <=> Diphosphate + UDP-N-acetyl-alpha-D-glucosamine (R00416, EC 2.7.7.23). Catalysed by bifunctional UDP-N-acetylglucosamine pyrophosphorylase / glucosamine-1-phosphate N-acetyltransferase: NIES932_10890.
Step 5: UDP-N-acetyl-alpha-D-glucosamine => UDP-N-acetyl-3-(1-carboxyvinyl)-D-glucosamine. Phosphoenolpyruvate + UDP-N-acetyl-alpha-D-glucosamine <=> UDP-N-acetyl-3-(1-carboxyvinyl)-D-glucosamine + Orthophosphate (R00660, EC 2.5.1.7). Catalysed by UDP-N-acetylglucosamine 1-carboxyvinyltransferase: NIES932_16270.
Step 6: UDP-N-acetyl-3-(1-carboxyvinyl)-D-glucosamine => UDP-N-acetylmuramate. UDP-N-acetylmuramate + NAD+ <=> UDP-N-acetyl-3-(1-carboxyvinyl)-D-glucosamine + NADH + H+ (R03191, EC 1.3.1.98). Catalysed by UDP-N-acetylmuramate dehydrogenase: NIES932_05360. Alternatively: UDP-N-acetylmuramate + NADP+ <=> UDP-N-acetyl-3-(1-carboxyvinyl)-D-glucosamine + NADPH + H+ (R03192, EC 1.3.1.98). Catalysed by UDP-N-acetylmuramate dehydrogenase: NIES932_05360.

[GDP-Man biosynthesis, Fru-6P => GDP-Man (module M01000, complete in this genome)]
Step 1: D-Fructose 6-phosphate <=> D-Mannose 6-phosphate. D-Mannose 6-phosphate <=> D-Fructose 6-phosphate (R00772, EC 5.3.1.8). Catalysed by mannose-6-phosphate isomerase: NIES932_17900.
Step 2: D-Mannose 6-phosphate <=> D-Mannose 1-phosphate (R01818, EC 5.4.2.8). Catalysed by mannose-1-phosphate guanylyltransferase / phosphomannomutase: NIES932_23060.
Step 3: D-Mannose 1-phosphate <=> GDP-mannose. GTP + D-Mannose 1-phosphate <=> Diphosphate + GDP-mannose (R00885, EC 2.7.7.13). Catalysed by mannose-1-phosphate guanylyltransferase: NIES932_20080, NIES932_28310; mannose-1-phosphate guanylyltransferase: NIES932_18530; mannose-1-phosphate guanylyltransferase / phosphomannomutase: NIES932_23060.

[UDP-GlcA/GalA biosynthesis, UDP-Glc => UDP-GlcA => UDP-GalA (module M00999, complete in this genome)]
Step 1: UDP-glucose => UDP-glucuronate. UDP-glucose + H2O + 2 NAD+ <=> UDP-glucuronate + 2 NADH + 2 H+ (R00286, EC 1.1.1.22). Catalysed by UDPglucose 6-dehydrogenase: NIES932_10460.
Step 2: UDP-glucuronate <=> UDP-D-galacturonate (R01385, EC 5.1.3.6). Catalysed by UDP-glucuronate 4-epimerase: NIES932_10690.

[Further reactions]
- 1,6-Anhydro-N-acetyl-beta-muramate => N-Acetylmuramic acid 6-phosphate. ATP + 1,6-Anhydro-N-acetyl-beta-muramate + H2O <=> ADP + N-Acetylmuramic acid 6-phosphate (R12755, EC 2.7.1.170). Catalysed by anhydro-N-acetylmuramic acid kinase: NIES932_21530.
- alpha-D-Glucose => alpha-D-Glucose 6-phosphate. ATP + alpha-D-Glucose <=> ADP + alpha-D-Glucose 6-phosphate (R01786, EC 2.7.1.2). Catalysed by glucokinase: NIES932_24040; glucokinase: NIES932_26790.
- UDP-glucuronate => UDP-D-xylose. UDP-glucuronate <=> UDP-D-xylose + CO2 (R01384, EC 4.1.1.35). Catalysed by UDP-glucuronate decarboxylase: NIES932_10450.
- UDP-glucose <=> UDP-alpha-D-galactose (R00291, EC 5.1.3.2). Catalysed by UDP-glucose 4-epimerase: NIES932_09350, NIES932_28470.
- D-Glucosamine 6-phosphate => D-Fructose 6-phosphate. D-Glucosamine 6-phosphate + H2O <=> D-Fructose 6-phosphate + Ammonia (R00765, EC 3.5.99.6). Catalysed by glucosamine-6-phosphate deaminase: NIES932_12860.
- UDP-N-acetyl-alpha-D-glucosamine <=> UDP-N-acetyl-D-mannosamine (R00420, EC 5.1.3.14). Catalysed by UDP-N-acetylglucosamine 2-epimerase (non-hydrolysing): NIES932_02880.
- N-Acetyl-D-mannosamine 6-phosphate <=> N-Acetyl-D-glucosamine 6-phosphate. N-Acetyl-D-glucosamine 6-phosphate <=> N-Acetyl-D-mannosamine 6-phosphate (R02087, EC 5.1.3.9). Catalysed by N-acylglucosamine-6-phosphate 2-epimerase: NIES932_23690.
- N-Acetyl-D-glucosamine 6-phosphate => D-Glucosamine 6-phosphate. N-Acetyl-D-glucosamine 6-phosphate + H2O <=> D-Glucosamine 6-phosphate + Acetate (R02059, EC 3.5.1.25). Catalysed by N-acetylglucosamine-6-phosphate deacetylase: NIES932_12530.
- Chitobiose => N-Acetyl-D-glucosamine. Chitobiose + H2O <=> 2 N-Acetyl-D-glucosamine (R00022, EC 3.2.1.52). Catalysed by beta-N-acetylhexosaminidase: NIES932_16700.
- N-Acetylmuramic acid 6-phosphate <=> N-Acetyl-D-glucosamine 6-phosphate. (R)-Lactate + N-Acetyl-D-glucosamine 6-phosphate <=> N-Acetylmuramic acid 6-phosphate + H2O (R08555, EC 4.2.1.126). Catalysed by N-acetylmuramic acid 6-phosphate etherase: NIES932_23450.
- alpha-D-Glucose 6-phosphate <=> beta-D-Fructose 6-phosphate (R02740, EC 5.3.1.9). Catalysed by glucose-6-phosphate isomerase: NIES932_29740.
- alpha-D-Glucose 6-phosphate <=> D-Fructose 6-phosphate (R13199, EC 5.3.1.9). Catalysed by glucose-6-phosphate isomerase: NIES932_29740.
- D-Glucose 1-phosphate <=> ADP-glucose. ATP + D-Glucose 1-phosphate <=> Diphosphate + ADP-glucose (R00948, EC 2.7.7.27). Catalysed by glucose-1-phosphate adenylyltransferase: NIES932_06460.
- D-Glucose 1-phosphate <=> CDP-glucose. CTP + D-Glucose 1-phosphate <=> Diphosphate + CDP-glucose (R00956, EC 2.7.7.33). Catalysed by glucose-1-phosphate cytidylyltransferase: NIES932_14290, NIES932_28590.
- D-Glucose 1-phosphate => dTDP-glucose. dTTP + D-Glucose 1-phosphate <=> Diphosphate + dTDP-glucose (R02328, EC 2.7.7.24). Catalysed by glucose-1-phosphate thymidylyltransferase: rfbA (NIES932_16950).
- UDP-glucose => UDP-6-sulfoquinovose. UDP-glucose + Sulfite <=> UDP-6-sulfoquinovose + H2O (R05775, EC 3.13.1.1). Catalysed by UDP-sulfoquinovose synthase: NIES932_21170.
- D-Fructose => D-Fructose 6-phosphate. ATP + D-Fructose <=> ADP + D-Fructose 6-phosphate (R00760, EC 2.7.1.4). Catalysed by fructokinase: NIES932_10740.

[Other genes on the map]
- NIES932_28200: UDP-glucose 4-epimerase

[Modules complete in this genome]
- UDP-GlcNAc biosynthesis, prokaryotes, Fru-6P => UDP-GlcNAc (M00909)
- UDP-MurNAc biosynthesis, Fru-6P => UDP-MurNAc (M00995)
- UDP-GlcA/GalA biosynthesis, UDP-Glc => UDP-GlcA => UDP-GalA (M00999)
- GDP-Man biosynthesis, Fru-6P => GDP-Man (M01000)
